Methionine salvage pathway

Organism: Setaria viridis
Source: Plant Reactome R-SVI-1119624; GO: L-methionine salvage (GO:0071267)

Inferred computationally, by protein orthology, from the curated rice pathway; names of forms and residue numbers follow that pathway's proteins.

Part of: Amino acid metabolism

Steps in order:

Reaction 1: Methionine adenosyltransferase
Equation: L-Met + ATP + H2O → AdoMet + Pi + PPi
Compartment: cytosol
Catalysed by: S-adenosylmethionine synthetases, methionine adenosyltransferase activity (EC 2.5.1.6)
Where:
  L-Met = L-methionine zwitterion
  AdoMet = S-adenosyl-L-methionine zwitterion
  S-adenosylmethionine synthetases = any of LOC117846975, LOC117855533, LOC117857290
Follows, from another pathway: 5-methyltetrahydropteroyltriglutamate--homocysteine S-methyltransferase (in S-adenosyl-L-methionine cycle)
Next: step 2

Reaction 2: 1-aminocyclopropane-1-carboxylate synthase
Equation: AdoMet → 5'-methylthioadenosine + 1-aminocyclopropane-1-carboxylate
Compartment: cytosol
Catalysed by: aminocyclopropane carboxylate synthetase, 1-aminocyclopropane-1-carboxylate synthase activity (EC 4.4.1.14)
Where:
  5'-methylthioadenosine = 5'-S-methyl-5'-thioadenosine
  1-aminocyclopropane-1-carboxylate = 1-aminocyclopropanecarboxylic acid
  aminocyclopropane carboxylate synthetase = any of LOC117865806, LOC117850503, LOC117858251, LOC117835029
Next: step 3
Leads on, in another pathway, to: 1-aminocyclopropane-1-carboxylate oxidase (in Ethylene biosynthesis from methionine)

Reaction 3: Methylthioadenosine nucleosidase
Equation: 5'-methylthioadenosine + H2O → 5-methylthioribose + Ade
Compartment: cytosol
Catalysed by: LOC117852624, methylthioadenosine nucleosidase activity (EC 3.2.2.16)
Where:
  5-methylthioribose = S-methyl-5-thio-D-ribose
  Ade = adenine
Next: step 4

Reaction 4: 5-methylthioribose kinase
Equation: ATP + 5-methylthioribose → ADP + 5-methylthioribose-1-phosphate
Compartment: cytosol
Catalysed by: LOC117848429, S-methyl-5-thioribose kinase activity (EC 2.7.1.100)
Where:
  5-methylthioribose-1-phosphate = S-methyl-5-thio-alpha-D-ribose 1-phosphate
Next: step 5

Reaction 5: 5-methylthioribose-1-phosphate isomerase
Equation: 5-methylthioribose-1-phosphate → 5-methylthioribulose-1-phosphate
Compartment: cytosol
Catalysed by: LOC117866811, S-methyl-5-thioribose-1-phosphate isomerase activity (EC 5.3.1.23)
Where:
  5-methylthioribulose-1-phosphate = S-methyl-5-thio-D-ribulose 1-phosphate

Members (10): LOC117835029, LOC117846975, LOC117848429, LOC117850503, LOC117852624, LOC117855533, LOC117857290, LOC117858251, LOC117865806, LOC117866811